Mannheimia haemolytica D174
===========================

Carbohydrate-active enzymes of this genome, by CAZy family (locus or protein name [GenBank protein]).
Taxonomy ID: 1311760
Lineage: cellular organisms; Bacteria; Pseudomonadati; Pseudomonadota; Gammaproteobacteria; Pasteurellales; Pasteurellaceae; Mannheimia; Mannheimia haemolytica
Glycoside Hydrolases (GH) in 19 proteins; GlycosylTransferases (GT) in 36 proteins; Carbohydrate Esterases (CE) in 2 proteins; Carbohydrate-Binding Modules (CBM) in 4 proteins

GH2 (1): J451_06410 [AGQ41125.1]
GH3 (1): J451_11915 [AGQ42134.1]
GH13 (1): J451_04910 (MalS) [AGQ40852.1]
GH19 (1): J451_03245 [AGQ39919.1]
GH23 (3): J451_01650 [AGQ40268.1]; J451_05845 [AGQ41022.1]; J451_08635 (MltC) [AGQ41529.1]
GH24 (2): J451_02455 [AGQ39901.1]; J451_01185 [AGQ39859.1]
GH29 (1): J451_09345 [AGQ41642.1]
GH32 (1): J451_10165 [AGQ41805.1]
GH33 (1): J451_00450 [AGQ40089.1]
GH77 (2): J451_11425 [AGQ42038.1]; J451_04925 [AGQ40855.1]
GH102 (1): J451_13655 [AGQ42466.1]
GH108 (1): J451_08970 [AGQ39964.1]
GHnc (1): J451_06765 [AGQ41193.1]
GT2 (6): J451_04290 [AGQ40732.1]; J451_04295 [AGQ40733.1]; J451_10235 [AGQ41819.1]; J451_10240 (short fragment) [AGQ41820.1]; J451_10245 (fragment) [AGQ41821.1]; J451_13620 [AGQ42460.1]
GT5 (1): J451_13410 (GlgA) [AGQ42419.1]
GT8 (2): J451_09725 [AGQ41717.1]; J451_09565 (fragment) [AGQ41686.1]
GT9 (5): J451_06170 [AGQ41078.1]; J451_13625 [AGQ42461.1]; J451_12230 [AGQ42194.1]; J451_04705 [AGQ40811.1]; J451_06175 [AGQ41079.1]
GT25 (2): J451_12035 [AGQ42157.1]; J451_04305 [AGQ40735.1]
GT26 (1): J451_06990 [AGQ41225.1]
GT28 (1): J451_05775 [AGQ41013.1]
GT30 (1): J451_04130 [AGQ40701.1]
GT32 (1): J451_09420 [AGQ41657.1]
GT35 (1): J451_04920 [AGQ40854.1]
GT41 (1): J451_07100 [AGQ41247.1]
GT51 (3): J451_04565 (MrcA) [AGQ40783.1]; J451_06420 (MrcB) [AGQ41127.1]; J451_02715 [AGQ40454.1]
GT52 (2): J451_10225 [AGQ41817.1]; J451_04310 [AGQ40736.1]
GT56 (1): J451_07000 [AGQ41227.1]
GT107+GT107 (1): J451_07850 [AGQ41375.1]
GT119 (2): J451_07620 [AGQ41334.1]; J451_05770 [AGQ41012.1]
GT120 (1): J451_06995 [AGQ41226.1]
GT121 (1): J451_10265 [AGQ41825.1]
GT129 (1): J451_04300 [AGQ40734.1]
GTnc (2): J451_07865 [AGQ41378.1]; J451_12225 [AGQ42193.1]
CE9 (1): J451_10535 (NagA) [AGQ41879.1]
CE11 (1): J451_05805 (LpxC) [AGQ41019.1]
CBM48+GH13 (2): J451_13400 [AGQ42417.1]; J451_13395 [AGQ42416.1]
CBM50 (2): J451_06290 [AGQ41102.1]; J451_05875 [AGQ41024.1]